MapMan bin: RNA processing > RNA surveillance > exosome complex > associated co-factor activities > RNA degradation surveillance factor (SOP1)
Species: Oryza brachyantha
Database: MapMan bin assignment (PLAZA 5.0)
Identifier: 16.4.1.2.4
Parent bin: RNA processing > RNA surveillance > exosome complex > associated co-factor activities

Genes assigned to this bin (1):
- LOC102707322 (uncharacterized LOC102707322)
